CTP biosynthesis via salvage pathway in Planococcus glaciei

Class: Pyrimidine metabolism. Proteins placed by automatic annotation (unreviewed entries).

Sub-pathway: CTP from cytidine
Step 1 of 3: uridine/cytidine kinase (EC 2.7.1.48). Genes: udk (HF394_15000, A0A1G8IRS1)
  cytidine + ATP = CMP + ADP + H(+) [RHEA:24674]
  uridine + ATP = UMP + ADP + H(+) [RHEA:16825]
